Organism: Mogibacterium pumilum. Proteins placed by automatic annotation (unreviewed entries).

Sub-pathway: FAD from FMN
Step 1 of 1: FAD synthase (EC 2.7.7.2); riboflavin kinase (EC 2.7.1.26). Genes: AXF17_06595 (A0A223AT04)
  FMN + ATP + H(+) = FAD + diphosphate [RHEA:17237]
  riboflavin + ATP = FMN + ADP + H(+) [RHEA:14357]

Pathway: FAD biosynthesis (cofactor biosynthesis) in Mogibacterium pumilum.
